Lipoic acid metabolism - Halorubrum salinarum
KEGG pathway hsai00785
Organism: Halorubrum salinarum (Prokaryotes > Archaea > Methanobacteriota > Halorubrum)
Projected from a reference pathway through KEGG orthologs, so not all of it need apply to this organism.
Class: Metabolism > Metabolism of cofactors and vitamins

## Pyruvate oxidation, pyruvate => acetyl-CoA (module M00307, complete in this genome)
(1) Pyruvate + Thiamin diphosphate => 2-(alpha-Hydroxyethyl)thiamine diphosphate. Pyruvate + Thiamin diphosphate <=> 2-(alpha-Hydroxyethyl)thiamine diphosphate + CO2 (R00014, EC 1.2.4.1). Catalysed by pyruvate dehydrogenase E1 component subunit alpha: HPS36_01820, pdhA (HPS36_06030); pyruvate dehydrogenase E1 component subunit beta: HPS36_06025.
(2) 2-(alpha-Hydroxyethyl)thiamine diphosphate + Enzyme N6-(lipoyl)lysine <=> [Dihydrolipoyllysine-residue acetyltransferase] S-acetyldihydrolipoyllysine + Thiamin diphosphate (R03270, EC 1.2.4.1). Catalysed by pyruvate dehydrogenase E1 component subunit alpha: HPS36_01820, pdhA; pyruvate dehydrogenase E1 component subunit beta: HPS36_06025.
(3) [Dihydrolipoyllysine-residue acetyltransferase] S-acetyldihydrolipoyllysine => Acetyl-CoA + Enzyme N6-(dihydrolipoyl)lysine. Acetyl-CoA + Enzyme N6-(dihydrolipoyl)lysine <=> CoA + [Dihydrolipoyllysine-residue acetyltransferase] S-acetyldihydrolipoyllysine (R02569, EC 2.3.1.12). Catalysed by pyruvate dehydrogenase E2 component (dihydrolipoyllysine-residue acetyltransferase): HPS36_06020.
- Alternative to steps 1-3: Pyruvate => Acetyl-CoA. Pyruvate + CoA + NAD+ <=> Acetyl-CoA + CO2 + NADH + H+ (R00209, EC 1.2.1.104). Catalysed by pyruvate dehydrogenase E1 component subunit alpha: HPS36_01820, pdhA; pyruvate dehydrogenase E1 component subunit beta: HPS36_06025; dihydrolipoyl dehydrogenase: lpdA (HPS36_06015); pyruvate dehydrogenase E2 component (dihydrolipoyllysine-residue acetyltransferase): HPS36_06020. Alternatively: 2 Reduced ferredoxin + Acetyl-CoA + CO2 + 2 H+ <=> 2 Oxidized ferredoxin + Pyruvate + CoA (R01196, EC 1.2.7.1). Catalysed by pyruvate ferredoxin oxidoreductase alpha subunit: HPS36_02265; pyruvate ferredoxin oxidoreductase beta subunit: HPS36_02270.
(4) Enzyme N6-(dihydrolipoyl)lysine <=> Enzyme N6-(lipoyl)lysine. Enzyme N6-(dihydrolipoyl)lysine + NAD+ <=> Enzyme N6-(lipoyl)lysine + NADH + H+ (R07618, EC 1.8.1.4). Catalysed by dihydrolipoyl dehydrogenase: lpdA.

## Glycine cleavage system (module M00621, complete in this genome)
(1) Glycine + Lipoylprotein <=> [Protein]-S8-aminomethyldihydrolipoyllysine + CO2 (R03425, EC 1.4.4.2). Catalysed by glycine cleavage system P protein (glycine dehydrogenase) subunit 1: gcvPA (HPS36_11070); glycine cleavage system P protein (glycine dehydrogenase) subunit 2: gcvPB (HPS36_11065).
(2) [Protein]-S8-aminomethyldihydrolipoyllysine + Tetrahydrofolate <=> Dihydrolipoylprotein + 5,10-Methylenetetrahydrofolate + Ammonia (R04125, EC 2.1.2.10). Catalysed by glycine cleavage system T protein (aminomethyltransferase): HPS36_04545, HPS36_14070.
(3) Dihydrolipoylprotein <=> Lipoylprotein. Dihydrolipoylprotein + NAD+ <=> Lipoylprotein + NADH + H+ (R03815, EC 1.8.1.4). Catalysed by dihydrolipoyl dehydrogenase: lpdA.
(4) From the substrate of step 2: Glycine + Tetrahydrofolate => Ammonia + 5,10-Methylenetetrahydrofolate. Glycine + Tetrahydrofolate + NAD+ <=> 5,10-Methylenetetrahydrofolate + Ammonia + CO2 + NADH + H+ (R01221, EC 1.4.1.27). Catalysed by glycine cleavage system P protein (glycine dehydrogenase) subunit 1: gcvPA; glycine cleavage system P protein (glycine dehydrogenase) subunit 2: gcvPB; dihydrolipoyl dehydrogenase: lpdA; glycine cleavage system T protein (aminomethyltransferase): HPS36_04545, HPS36_14070; glycine cleavage system H protein: gcvH (HPS36_11075).

## Lipoic acid biosynthesis, plants and bacteria, octanoyl-ACP => dihydrolipoyl-E2/H (module M00881, partly present)
(1) Octanoyl-[acp] => [Lipoyl-carrier protein E2]-N6-octanoyl-L-lysine. Reaction R12427. No gene is listed for this step.
(2) [Lipoyl-carrier protein E2]-N6-octanoyl-L-lysine => Enzyme N6-(dihydrolipoyl)lysine. [Lipoyl-carrier protein E2]-N6-octanoyl-L-lysine + [Fe-S] cluster scaffold protein carrying a [4Fe-4S]2+ cluster + 2 S-Adenosyl-L-methionine + 2 Reduced [2Fe-2S] ferredoxin + 8 H+ <=> Enzyme N6-(dihydrolipoyl)lysine + [Fe-S] cluster scaffold protein + 2 Hydrogen sulfide + 4 Fe2+ + 2 L-Methionine + 2 5'-Deoxyadenosine + 2 Oxidized [2Fe-2S] ferredoxin (R12423, EC 2.8.1.8). Catalysed by lipoyl synthase: lipA (HPS36_10025).
(3) From the substrate of step 1: Octanoyl-[acp] => [Glycine cleavage system H]-N6-octanoyl-L-lysine. Reaction R12428. No gene is listed for this step.
(4) [Glycine cleavage system H]-N6-octanoyl-L-lysine => Dihydrolipoylprotein. [Glycine cleavage system H]-N6-octanoyl-L-lysine + [Fe-S] cluster scaffold protein carrying a [4Fe-4S]2+ cluster + 2 S-Adenosyl-L-methionine + 2 Reduced [2Fe-2S] ferredoxin + 8 H+ <=> Dihydrolipoylprotein + [Fe-S] cluster scaffold protein + 2 Hydrogen sulfide + 4 Fe2+ + 2 L-Methionine + 2 5'-Deoxyadenosine + 2 Oxidized [2Fe-2S] ferredoxin (R12424, EC 2.8.1.8). Catalysed by lipoyl synthase: lipA.

## Further reactions
- Dihydrolipoylprotein => Enzyme N6-(dihydrolipoyl)lysine. Dihydrolipoylprotein + Lipoyl-carrier protein E2 <=> Glycine cleavage system H + Enzyme N6-(dihydrolipoyl)lysine (R12432, EC 2.3.1.204). Catalysed by lipoyl-[GcvH]:protein N-lipoyltransferase: HPS36_00400.
- (R)-Lipoate => Lipoyl-AMP. ATP + (R)-Lipoate <=> Diphosphate + Lipoyl-AMP (R07770, EC 6.3.1.20). Catalysed by lipoate---protein ligase: HPS36_03545.
- Octanoic acid => [Lipoyl-carrier protein E2]-N6-octanoyl-L-lysine. ATP + Octanoic acid + Lipoyl-carrier protein E2 <=> [Lipoyl-carrier protein E2]-N6-octanoyl-L-lysine + AMP + Diphosphate (R12429, EC 6.3.1.20). Catalysed by lipoate---protein ligase: HPS36_03545.
- (R)-Lipoate => Lipoylprotein. ATP + (R)-Lipoate + Glycine cleavage system H <=> Lipoylprotein + AMP + Diphosphate (R12433, EC 6.3.1.20). Catalysed by lipoate---protein ligase: HPS36_03545.
- Dihydrolipoate => Dihydrolipoyl-AMP. ATP + Dihydrolipoate <=> Dihydrolipoyl-AMP + Diphosphate (R12434). Catalysed by lipoate---protein ligase: HPS36_03545.
- (R)-Lipoate => Enzyme N6-(lipoyl)lysine. ATP + (R)-Lipoate + Lipoyl-carrier protein E2 <=> Enzyme N6-(lipoyl)lysine + AMP + Diphosphate (R12449, EC 6.3.1.20). Catalysed by lipoate---protein ligase: HPS36_03545.

## Modules complete in this genome
- Glycine cleavage system (M00621)
- Pyruvate oxidation, pyruvate => acetyl-CoA (M00307)
